Organism: Paenibacillus crassostreae. Proteins placed by automatic annotation (unreviewed entries).

Sub-pathway: UDP-N-acetyl-alpha-D-glucosamine from N-acetyl-alpha-D-glucosamine 1-phosphate
Step 1 of 1: UDP-N-acetylglucosamine diphosphorylase (EC 2.7.7.23); glucosamine-1-phosphate N-acetyltransferase (EC 2.3.1.157). Genes: glmU (PNBC_20465, A0A167ALQ3)
  N-acetyl-alpha-D-glucosamine 1-phosphate + UTP + H(+) = UDP-N-acetyl-alpha-D-glucosamine + diphosphate [RHEA:13509]
  alpha-D-glucosamine 1-phosphate + acetyl-CoA = N-acetyl-alpha-D-glucosamine 1-phosphate + CoA + H(+) [RHEA:13725]

Pathway: UDP-N-acetyl-alpha-D-glucosamine biosynthesis (nucleotide-sugar biosynthesis) in Paenibacillus crassostreae.
